Pathway: Glycerolipid metabolism - Demequina sediminis
KEGG pathway dss00561
Organism: Demequina sediminis (Prokaryotes > Bacteria > Actinomycetota > Demequina)
Genes are placed on KEGG's reference pathway by orthology. The organism may not use every step.
Only part of this genome's gene assignments is listed here.
Class: Metabolism > Lipid metabolism

[Reactions]
  sn-Glycerol 3-phosphate => Glycerol. sn-Glycerol 3-phosphate + H2O <=> Glycerol + Orthophosphate (R00841, EC 3.1.3.21). Catalysed by glycerol-1-phosphatase: GCM25873_10480.
  Digalactosyl-diacylglycerol => 1,2-Diacyl-3-beta-D-galactosyl-sn-glycerol. Digalactosyl-diacylglycerol + H2O <=> 1,2-Diacyl-3-beta-D-galactosyl-sn-glycerol + D-Galactose (R04470, EC 3.2.1.22). Catalysed by alpha-galactosidase: galA (GCM25873_08010).
